6-hydroxymethyl-dihydropterin diphosphate biosynthesis I in Schizocladia ischiensis
Subsystem of phaeogem Schizocladia ischiensis, a genome-scale metabolic model of Schizocladia ischiensis. It holds 4 reactions and 3 genes.

1. GTP 7,8-8,9-dihydrolase
   GTP + H2O -> H+ + formate + 7,8-dihydroneopterin 3'-triphosphate  (cytosol)
   Genes: S_ischiensis_contig74_18750_1

2. dihydroneopterin triphosphate pyrophosphohydrolase
   7,8-dihydroneopterin 3'-triphosphate + H2O -> diphosphate + H+ + 7,8-dihydroneopterin 3'-phosphate  (cytosol)
   Genes: S_ischiensis_contig41_12626_1

3. 2-Amino-4-hydroxy-6-(D-erythro-1,2,3-trihydroxypropyl)-7,8-
   D-erythro-7,8-dihydroneopterin -> glycolaldehyde + 6-(hydroxymethyl)-7,8-dihydropterin  (cytosol)
   Genes: S_ischiensis_contig1_324_1

4. ATP:2-amino-4-hydroxy-6-hydroxymethyl-7,8-dihydropteridine
   6-(hydroxymethyl)-7,8-dihydropterin + ATP -> H+ + (7,8-dihydropterin-6-yl)methyl diphosphate + AMP  (cytosol)
   Genes: S_ischiensis_contig1_324_1

Genes: S_ischiensis_contig74_18750_1, S_ischiensis_contig1_324_1, S_ischiensis_contig41_12626_1